Cellular respiration > oxidative phosphorylation > NADH dehydrogenase complex > non-core modules > beta subcomplex > component NDUFB11
Triticum aestivum, MapMan bin assignment (PLAZA 5.0)

Identifier: 2.4.1.4.2.9
Parent bin: Cellular respiration > oxidative phosphorylation > NADH dehydrogenase complex > non-core modules > beta subcomplex

Genes assigned to this bin (3):
- LOC123104157 (uncharacterized LOC123104157)
- LOC123112395 (uncharacterized LOC123112395)
- LOC123121918 (uncharacterized LOC123121918)
